Organism: Flavobacterium alkalisoli. Proteins placed by automatic annotation (unreviewed entries).

Sub-pathway: S-adenosyl-L-methionine from L-methionine
Step 1 of 1: methionine adenosyltransferase (EC 2.5.1.6). Genes: metK (FUA48_06670, A0A5B9FX26)
  L-methionine + ATP + H2O = S-adenosyl-L-methionine + phosphate + diphosphate [RHEA:21080]

Pathway: S-adenosyl-L-methionine biosynthesis (amino-acid biosynthesis) in Flavobacterium alkalisoli.
